Target: Tpm1
Organism: Mus musculus (translated from human by orthology)
Evidence: text mining, prediction, high-throughput screens or automatic expansion of pathway diagrams; not curated as such by hand
Identifier: P58771
Protein name: Tropomyosin alpha-1 chain

Text-mined or predicted regulation:
Phosphorylation at Ser283 by Dap [Sparser; PMID 23157718]; Iapp [Sparser; PMID 23157718]